MapMan bin: Lipid metabolism > lipid trafficking > endoplasmic reticulum-plastid lipid transfer > TGD lipid importer complex > ATPase component TGD3
Species: Dioscorea dumetorum
Database: MapMan bin assignment (PLAZA 5.0)
Identifier: 5.8.2.2.3
Parent bin: Lipid metabolism > lipid trafficking > endoplasmic reticulum-plastid lipid transfer > TGD lipid importer complex

Genes assigned to this bin (2):
- DDU088G0030
- DDU817G0004
